Organism: Candidatus Erwinia dacicola. Proteins placed by automatic annotation (unreviewed entries).

Sub-pathway: D-fructose 6-phosphate from N-acetylneuraminate
Step 5 of 5: glucosamine-6-phosphate deaminase (EC 3.5.99.6). Genes: nagB (ACZ87_01652, A0A1E7Z1V2)
  alpha-D-glucosamine 6-phosphate + H2O = beta-D-fructose 6-phosphate + NH4(+) [RHEA:12172]

Pathway: N-acetylneuraminate degradation (amino-sugar metabolism) in Candidatus Erwinia dacicola.
